L-ascorbate biosynthesis I (L-galactose pathway)

Organism: Camptotheca acuminata
Source: CacuminataCyc enzyme list, placed on PMN pathways by enzyme name (computationally predicted pathway/genome database)

Reaction steps:
1. β-D-fructofuranose 6-phosphate <=> D-mannopyranose 6-phosphate (EC 5.3.1.8; MANNPISOM-RXN)
   enzyme: mannose-6-phosphate isomerase, encoded by CACGENE05769
2. D-mannopyranose 6-phosphate => α-D-mannose 1-phosphate (EC 5.4.2.8; PHOSMANMUT-RXN)
   enzyme: phosphomannomutase, encoded by CACGENE12892, CACGENE23784, CACGENE06315, CACGENE06601
3. H+ + α-D-mannose 1-phosphate + GTP => GDP-α-D-mannose + diphosphate (EC 2.7.7.13; 2.7.7.13-RXN)
   enzyme: mannose-1-phosphate guanylyltransferase, encoded by CACGENE10009, CACGENE14559, CACGENE05553, CACGENE05554, CACGENE24962, CACGENE25373
4. GDP-α-D-mannose <=> GDP-β-L-galactose (EC 5.1.3.18; RXN-1882)
   no enzyme is linked to this step in the database
5. GDP-β-L-galactose + phosphate => H+ + GDP + β-L-galactose 1-phosphate (EC 2.7.7.69; RXNQT-4141)
   enzyme: GDP-L-galactose phosphorylase, encoded by CACGENE08912, CACGENE02464, CACGENE22581
6. β-L-galactose 1-phosphate + H2O => L-galactopyranose + phosphate (EC 3.1.3.93; RXNQT-4142)
   enzyme: L-galactose 1-phosphate phosphatase, encoded by CACGENE01534, CACGENE22048, CACGENE03552
7. L-galactopyranose + NAD+ => H+ + L-galactono-1,4-lactone + NADH (EC 1.1.1.316; RXN-1884)
   enzyme: L-galactose dehydrogenase, encoded by CACGENE22428
8. 2 oxidized c-type cytochrome + L-galactono-1,4-lactone => L-ascorbate + 2 reduced c-type cytochrome + 3 H+ (EC 1.3.2.3; GALACTONOLACTONE-DEHYDROGENASE-RXN)
   no enzyme is linked to this step in the database

Genes (18): CACGENE05769, CACGENE12892, CACGENE23784, CACGENE06315, CACGENE06601, CACGENE10009, CACGENE14559, CACGENE05553, CACGENE05554, CACGENE24962, CACGENE25373, CACGENE08912, CACGENE02464, CACGENE22581, CACGENE01534, CACGENE22048, CACGENE03552, CACGENE22428

Identifier: PWY-882
Synonyms: vitamin C biosynthesis; ascorbic acid biosynthesis; L-ascorbic acid biosynthesis I; Smirnoff-Wheeler pathway
Pathway class: Ascorbate Biosynthesis
Evidence in the reference record: computational

Summary (from the reference record of this pathway):
Ascorbate (vitamin C) is an important antioxidant and an enzyme cofactor. Higher plants and higher animals (but not humans) can synthesize ascorbate. Plants provide the major dietary vitamin C source for humans. The plant ascorbate biosynthesis pathways have only been recently proposed. They differ from what was found in mammals. About the different routes of ascorbate biosynthesis in plants: The existence of alternative routes in plants and the contribution of each route to ascorbate biosynthesis in vivo have been under debate. Wheeler et al originally proposed a so called linear L-galactose pathway (depicted here) that will require PMI (phosphomannose isomerase), PMM (phosphomannomutase) and VTC1 (GDP-D-mannose pyrophosphorylase) among the others [PMID 9620799]. The failure of detecting PMI activity in many plants in the past has prompted the search for alternative routes and the subsequent proposal of the L-gulose pathway (see L-ascorbate biosynthesis II (plants, L-gulose pathway)) [PMID 12954627], VTC2 cycle (see VTC2 cycle) [PMID 17485667], and extended VTC2 cycle (see extended VTC2 cycle) [PMID 17950389]. However, the recent detection of PMI activity in Arabidopsis, the lower ascorbate contents observed in a PMI silencing line of tobacco, and conversely the higher ascorbate contents obtained in a PMI over-expressing line, and the lower ascorbate levels in the Arabidopsis VTC1 mutants all argue in favor of the linear L-galactose pathway (reviewed in [PMID 18824398]). Another controversial is on VTC2/VTC5. Two activities of VTC2 have been reported, GDP-L-galactose phosphorylase and GDP-L-galactose: hexose-1-P guanylyltransferase. One study suggested the major activity of VTC2 being the guanylyltransferase activity [PMID 17485667], whereas another study suggested phosphorylase being the major activity of VTC2 [PMID 17462988]. The guanylyltransferase activity is critical for the VTC2 cycle and the extended VTC2 cycle. Nonetheless, both activities lead to the formation of L-galactose-1-P, an intermediate in the L-galactose pathway. Arabidopsis double mutants of VTC2/VTC5 are seedling lethal, which can be rescued by supplementation with L-galactose [PMID 17877701]. It demonstrates that the L-galactose pathway is a critical source of ascorbate, at least in Arabidopsis. The extended VTC2 cycle, includes an extra yet unidentified enzyme in comparison with the VTC2 cycle. The putative GDP-D-mannose 2"-epimerase catalyzes the reversible conversion of GDP-D-glucose to GDP-D-mannose. GDP-D-glucose, that can be formed by VTC2, strongly inhibits the GDP-D-mannose 3",5"-epimerase, another enzyme in the VTC2 cycle. Thus, the conversion of the "toxic" GDP-D-glucose by the extended VTC2 cycle puts the pathway in favor over the original VTC2 cycle (reviewed in [PMID 17950389]). In addition, the extended VTC2 cycle can make direct use of D-glucose-1-P which is derived from photosynthesis. The intermediate GDP-sugars in ascorbate biosynthesis are also substrates for cell wall polysaccharides and protein glycosylation. Regulation of ascorbate biosynthesis: Ascorabte biosynthesis is regulated at multiple levels (reviewed in [PMID 18824398]). Jasmonates, which have been shown to increase ascorbate levels in Arabidopsis, were found to induce expression of several genes in the ascorbate biosynthesis pathway, including VTC1, GME (GDP-D-mannose 3",5"-epimerase), and VTC2/VTC5. In addition, VTC2/VTC5, VTC4 (L-galactose-1-P phosphatase), and L-galactono-1,4-lactone dehydrogenase which catalyzes the last step of the L-galactose pathway, were shown regulated by light. The enzyme activity of GME was found under feedback inhibition. Feedback inhibition of VTC2, not at the enzyme activity level, were indicated at the transcriptional level. Experiments with Arabidopsis cell suspension culture indicate that the rate limiting step in ascorbate biosynthesis occurs between D-mannose and L-galactose [PMID 10517845, 16413588]. GME possibly catalyzes the rate limiting step in this pathway [PMID 16413588].
